A KEGG organism pathway
Organism: Brucella melitensis bv. 1 16M (Prokaryotes > Bacteria > Alphaproteobacteria > Brucella)
Genes are placed on KEGG's reference pathway by orthology. The organism may not use every step.

Reaction sequence 1:
1. Oxaloacetate => Phosphoenolpyruvate. ATP + Oxaloacetate <=> ADP + Phosphoenolpyruvate + CO2 (R00341, EC 4.1.1.49). Catalysed by phosphoenolpyruvate carboxykinase (ATP): BMEI2037.
2. Phosphoenolpyruvate <=> 2-Phospho-D-glycerate. 2-Phospho-D-glycerate <=> Phosphoenolpyruvate + H2O (R00658, EC 4.2.1.11). Catalysed by enolase 1/2/3: BMEI0851.
3. 2-Phospho-D-glycerate <=> 3-Phospho-D-glycerate (R01518, EC 5.4.2.11). Catalysed by 2,3-bisphosphoglycerate-dependent phosphoglycerate mutase: BMEII0248.
4. 3-Phospho-D-glycerate <=> 3-Phospho-D-glyceroyl phosphate. ATP + 3-Phospho-D-glycerate <=> ADP + 3-Phospho-D-glyceroyl phosphate (R01512, EC 2.7.2.3). Catalysed by phosphoglycerate kinase: BMEI0309.
5. 3-Phospho-D-glyceroyl phosphate <=> D-Glyceraldehyde 3-phosphate. D-Glyceraldehyde 3-phosphate + Orthophosphate + NAD+ <=> 3-Phospho-D-glyceroyl phosphate + NADH + H+ (R01061, EC 1.2.1.12). Catalysed by glyceraldehyde 3-phosphate dehydrogenase (phosphorylating): BMEI0310.
6. D-Glyceraldehyde 3-phosphate <=> Glycerone phosphate (R01015, EC 5.3.1.1). Catalysed by triosephosphate isomerase (TIM): BMEI0846.
7. Glycerone phosphate + D-Glyceraldehyde 3-phosphate <=> D-Fructose 1,6-bisphosphate. D-Fructose 1,6-bisphosphate <=> Glycerone phosphate + D-Glyceraldehyde 3-phosphate (R01068, EC 4.1.2.13). Catalysed by fructose-bisphosphate aldolase, class II: BMEII0423.
8. D-Fructose 1,6-bisphosphate => D-Fructose 6-phosphate. D-Fructose 1,6-bisphosphate + H2O <=> D-Fructose 6-phosphate + Orthophosphate (R00762, EC 3.1.3.11). Catalysed by fructose-1,6-bisphosphatase I: BMEII0422; fructose-1,6-bisphosphatase II / sedoheptulose-1,7-bisphosphatase: BMEI0726.

Reaction sequence 2:
1. Pyruvate + Thiamin diphosphate => 2-(alpha-Hydroxyethyl)thiamine diphosphate. Pyruvate + Thiamin diphosphate <=> 2-(alpha-Hydroxyethyl)thiamine diphosphate + CO2 (R00014, EC 1.2.4.1). Catalysed by pyruvate dehydrogenase E1 component subunit alpha: BMEI0854; pyruvate dehydrogenase E1 component subunit beta: BMEI0855.
2. 2-(alpha-Hydroxyethyl)thiamine diphosphate + Enzyme N6-(lipoyl)lysine <=> [Dihydrolipoyllysine-residue acetyltransferase] S-acetyldihydrolipoyllysine + Thiamin diphosphate (R03270, EC 1.2.4.1). Catalysed by pyruvate dehydrogenase E1 component subunit alpha: BMEI0854; pyruvate dehydrogenase E1 component subunit beta: BMEI0855.
3. [Dihydrolipoyllysine-residue acetyltransferase] S-acetyldihydrolipoyllysine <=> Acetyl-CoA + Enzyme N6-(dihydrolipoyl)lysine. Acetyl-CoA + Enzyme N6-(dihydrolipoyl)lysine <=> CoA + [Dihydrolipoyllysine-residue acetyltransferase] S-acetyldihydrolipoyllysine (R02569, EC 2.3.1.12). Catalysed by pyruvate dehydrogenase E2 component (dihydrolipoyllysine-residue acetyltransferase): BMEI0856, BMEII0060.
  Alternative to steps 1-3: Pyruvate => Acetyl-CoA. Pyruvate + CoA + NAD+ <=> Acetyl-CoA + CO2 + NADH + H+ (R00209, EC 1.2.1.104). Catalysed by pyruvate dehydrogenase E1 component subunit alpha: BMEI0854; pyruvate dehydrogenase E1 component subunit beta: BMEI0855; dihydrolipoyl dehydrogenase: BMEI0857, BMEI0145, BMEII0744, BMEII0745; pyruvate dehydrogenase E2 component (dihydrolipoyllysine-residue acetyltransferase): BMEI0856, BMEII0060.
4. Enzyme N6-(dihydrolipoyl)lysine <=> Enzyme N6-(lipoyl)lysine. Enzyme N6-(dihydrolipoyl)lysine + NAD+ <=> Enzyme N6-(lipoyl)lysine + NADH + H+ (R07618, EC 1.8.1.4). Catalysed by dihydrolipoyl dehydrogenase: BMEI0857, BMEI0145, BMEII0744, BMEII0745.

Reaction sequence 3 (genes listed for only part of it):
1. alpha-D-Glucose => alpha-D-Glucose 6-phosphate. ATP + alpha-D-Glucose <=> ADP + alpha-D-Glucose 6-phosphate (R01786, EC 2.7.1.2). Catalysed by glucokinase: BMEII0251.
2. alpha-D-Glucose 6-phosphate <=> D-Fructose 6-phosphate (R13199, EC 5.3.1.9). Catalysed by glucose-6-phosphate isomerase: BMEI1636.
3. D-Fructose 6-phosphate => D-Fructose 1,6-bisphosphate. Reaction R00756 or R05805. No gene is listed for this step.
4. D-Fructose 1,6-bisphosphate <=> Glycerone phosphate + D-Glyceraldehyde 3-phosphate. Reaction R01068 (BMEII0423), as in step 7 of reaction sequence 1.
5. Glycerone phosphate <=> D-Glyceraldehyde 3-phosphate. Reaction R01015 (BMEI0846), as in step 6 of reaction sequence 1.
6. D-Glyceraldehyde 3-phosphate <=> 3-Phospho-D-glyceroyl phosphate. Reaction R01061 (BMEI0310), as in step 5 of reaction sequence 1.
7. 3-Phospho-D-glyceroyl phosphate <=> 3-Phospho-D-glycerate. Reaction R01512 (BMEI0309), as in step 4 of reaction sequence 1.
8. 3-Phospho-D-glycerate <=> 2-Phospho-D-glycerate. Reaction R01518 (BMEII0248), as in step 3 of reaction sequence 1.
9. 2-Phospho-D-glycerate <=> Phosphoenolpyruvate. Reaction R00658 (BMEI0851), as in step 2 of reaction sequence 1.
10. Phosphoenolpyruvate => Pyruvate. ATP + Pyruvate <=> ADP + Phosphoenolpyruvate (R00200, EC 2.7.1.40). Catalysed by pyruvate kinase: BMEI0292.

Further reactions:
  alpha-D-Glucose <=> beta-D-Glucose (R01602, EC 5.1.3.3). Catalysed by aldose 1-epimerase: BMEI1109.
  beta-D-Glucose => beta-D-Glucose 6-phosphate. ATP + beta-D-Glucose <=> ADP + beta-D-Glucose 6-phosphate (R01600, EC 2.7.1.2). Catalysed by glucokinase: BMEII0251.
  alpha-D-Glucose 6-phosphate <=> beta-D-Glucose 6-phosphate (R02739, EC 5.3.1.9). Catalysed by glucose-6-phosphate isomerase: BMEI1636.
  alpha-D-Glucose 6-phosphate <=> beta-D-Fructose 6-phosphate (R02740, EC 5.3.1.9). Catalysed by glucose-6-phosphate isomerase: BMEI1636.
  Pyruvate <=> Phosphoenolpyruvate. ATP + Pyruvate + Orthophosphate <=> AMP + Phosphoenolpyruvate + Diphosphate (R00206, EC 2.7.9.1). Catalysed by pyruvate, orthophosphate dikinase: BMEI1436.
  Acetate => Acetyl-CoA. ATP + Acetate + CoA <=> AMP + Diphosphate + Acetyl-CoA (R00235, EC 6.2.1.1). Catalysed by acetyl-CoA synthetase: BMEII0815, BMEI0238.
  Acetaldehyde <=> Acetate. Acetaldehyde + NAD+ + H2O <=> Acetate + NADH + H+ (R00710, EC 1.2.1.3). Catalysed by aldehyde dehydrogenase (NAD+): BMEII0124, BMEII0125, BMEII0141, BMEII0142, BMEII0242, BMEII0282, BMEII0608.
  Acetaldehyde <=> Acetate. Acetaldehyde + NADP+ + H2O <=> Acetate + NADPH + H+ (R00711, EC 1.2.1.-). Catalysed by aldehyde dehydrogenase: BMEI1747.
  Ethanol <=> Acetaldehyde. Ethanol + NAD+ <=> Acetaldehyde + NADH + H+ (R00754, EC 1.1.1.1). Catalysed by alcohol dehydrogenase: BMEI1114, BMEII0553; S-(hydroxymethyl)glutathione dehydrogenase / alcohol dehydrogenase: BMEI1819; alcohol dehydrogenase, propanol-preferring: BMEI1746, BMEI0925.
  D-Glucose 1-phosphate <=> alpha-D-Glucose 6-phosphate (R00959, EC 5.4.2.2). Catalysed by phosphoglucomutase: BMEI1886.

This pathway is Glycolysis / Gluconeogenesis - Brucella melitensis bv. 1 16M.
KEGG pathway bme00010
Class: Metabolism > Carbohydrate metabolism

Modules complete in this genome:
  Glycolysis, core module involving three-carbon compounds (M00002)
  Gluconeogenesis, oxaloacetate => fructose-6P (M00003)
  Pyruvate oxidation, pyruvate => acetyl-CoA (M00307)
